Organism: Halopiger xanaduensis SH-6, genome GCF_000217715.1 (Euryarchaeota); 8 of 13 orthologous groups of one pathway present.

- PanB, Ketopantoate hydroxymethyltransferase (COG0413; EC 2.1.2.11): HALXA_RS00545 (WP_013878333.1, 270 aa)
- PanE, Ketopantoate reductase (COG1893; EC 1.1.1.169): HALXA_RS04000 (WP_013879031.1, 308 aa)
- GadA, Aspartate 1-decarboxylase (COG0076; EC 4.1.1.11): HALXA_RS15795 (WP_013881394.1, 361 aa)
- aPPS, Archaeal pantothenate synthetase (pantoate--beta-alanine ligase, ADP-forming) (COG1701; EC 6.3.2.44): HALXA_RS08855 (WP_013879998.1, 258 aa)
- PoK, Archaeal pantoate kinase (COG1829; EC 2.7.1.169): HALXA_RS08845 (WP_013879996.1, 277 aa)
- CoaBC, Phosphopantothenoylcysteine synthetase (COG0452; EC 4.1.1.36;EC 6.3.2.5): HALXA_RS16000 (WP_013881434.1, 391 aa)
- CAB4, Phosphopantetheine adenylyltransferase (COG1019; EC 2.7.7.3): HALXA_RS17720 (WP_013881784.1, 174 aa)
- CoaE, Dephospho-CoA kinase (COG0237; EC 2.7.1.24): HALXA_RS03175 (WP_049895112.1, 208 aa)
Not found in this genome: PanD (COG0853), PanC (COG0414), CoaA (COG1072), PanK (COG5146), CoaD (COG0669)

Pathway or system: Pantothenate/CoA biosynthesis.
